Organism: Mangrovibacterium marinum. Proteins placed by automatic annotation (unreviewed entries).

Sub-pathway: dUMP from dCTP (dUTP route)
Step 2 of 2: dUTP diphosphatase (EC 3.6.1.23). Genes: dut (C8N47_10610, A0A2T5C2E5)
  dUTP + H2O = dUMP + diphosphate + H(+) [RHEA:10248]

Pathway: dUMP biosynthesis (pyrimidine metabolism) in Mangrovibacterium marinum.
